Pathway: Thiamine metabolism - Pseudomonas danubii JDS02PS016
KEGG pathway pdan00730
Organism: Pseudomonas danubii JDS02PS016
The steps and any description are KEGG's general ones. This genome's genes are matched to them by orthology.
Only part of this genome's gene assignments is listed here.
Class: Metabolism > Metabolism of cofactors and vitamins

Reactions:
* Thiamin monophosphate => Thiamin diphosphate. ATP + Thiamin monophosphate <=> ADP + Thiamin diphosphate (R00617, EC 2.7.4.16). Catalysed by thiamine-monophosphate kinase: thiL (PFZ56_02055).
